L-alanine degradation via transaminase pathway in Nicotiana attenuata

Class: Amino-acid degradation. Proteins placed by automatic annotation (unreviewed entries).

Sub-pathway: pyruvate from L-alanine
Step 1 of 1: glycine transaminase (EC 2.6.1.4); alanine--glyoxylate transaminase (EC 2.6.1.44). Genes: GGAT2_0 (A4A49_61496, A0A1J6INI9)
  glycine + 2-oxoglutarate = glyoxylate + L-glutamate [RHEA:14089]
  glyoxylate + L-alanine = glycine + pyruvate [RHEA:24248]
Step 1 of 1: alanine--glyoxylate transaminase (EC 2.6.1.44); glycine transaminase (EC 2.6.1.4). Genes: GGAT2_1 (A4A49_34131, A0A314KP07)
  glyoxylate + L-alanine = glycine + pyruvate [RHEA:24248]
  glycine + 2-oxoglutarate = glyoxylate + L-glutamate [RHEA:14089]

Not placed at a step:
Other members. Genes: ALAAT2_1 (A4A49_15573, A0A1J6IS85), ALAAT2_0 (A4A49_25206, A0A1J6L780)
